Cell cycle organisation > DNA replication > telomere replication
Musa acuminata, MapMan bin assignment (PLAZA 5.0)

Identifier: 13.2.5
Parent bin: Cell cycle organisation > DNA replication
Child terms with annotated genes: Cell cycle organisation > DNA replication > telomere replication > telomerase ribonucleoprotein complex (3); Cell cycle organisation > DNA replication > telomere replication > telomere integrity maintenance complex (3); Cell cycle organisation > DNA replication > telomere replication > telomeric dsDNA-binding protein (9)

Cell cycle organisation > DNA replication > telomere replication > telomerase ribonucleoprotein complex (3):
Ma02_g01960, Ma03_g06750, Ma07_g04890

Cell cycle organisation > DNA replication > telomere replication > telomere integrity maintenance complex (3):
Ma04_g35300, Ma07_g12950, Ma03_g06060

Cell cycle organisation > DNA replication > telomere replication > telomeric dsDNA-binding protein (9):
Ma06_g05940, Ma05_g20270, Ma08_g21620, Ma10_g22590, Ma09_g03900, Ma09_g30920, Ma04_g34360, Ma05_g26920, Ma07_g15020
